TRNA-queuosine biosynthesis in Jeotgalibaca porci

Class: tRNA modification. Proteins placed by automatic annotation (unreviewed entries).

Member: tRNA-guanosine(34) preQ1 transglycosylase (EC 2.4.2.29). Genes: tgt (G7058_10720, A0A6G7WJW3)
  7-aminomethyl-7-carbaguanine + guanosine(34) in tRNA = 7-aminomethyl-7-carbaguanosine(34) in tRNA + guanine [RHEA:24104]
Member: S-adenosylmethionine:tRNA ribosyltransferase-isomerase (EC 2.4.99.17). Genes: queA (G7058_10990, A0A6G7WJV9)
  7-aminomethyl-7-carbaguanosine(34) in tRNA + S-adenosyl-L-methionine = epoxyqueuosine(34) in tRNA + adenine + L-methionine + 2 H(+) [RHEA:32155]
